1,6-anhydro-N-acetylmuramate degradation in Stenomitos frigidus ULC18

Class: Amino-sugar metabolism. Proteins placed by automatic annotation (unreviewed entries).

Member: anhydro-N-acetylmuramic acid kinase (EC 2.7.1.170). Genes: anmK (C7B82_02455, A0A2T1ENQ2)
  1,6-anhydro-N-acetyl-beta-muramate + ATP + H2O = N-acetyl-D-muramate 6-phosphate + ADP + H(+) [RHEA:24952]
